Regulon: 676780904 targets
Species: Sisymbrium irio
Database: PlantRegMap
Method: promoter motif matches that lie in conserved elements or pass the FunTFBS conservation filter

Targets with a functional binding site (FunTFBS) (207):
676707930, 676708228, 676709028, 676709252, 676709508, 676710812, 676710822, 676712266, 676713042, 676713142, 676713206, 676714994, 676716072, 676717006, 676717308, 676717364, 676717852, 676718024, 676718122, 676718798, 676719322, 676719504, 676719524, 676719526, 676720238,
676720352, 676720494, 676720958, 676721280, 676721282, 676721392, 676721558, 676721594, 676722890, 676722894, 676723708, 676724092, 676724192, 676724758, 676724768, 676725276, 676725278, 676725372, 676725476, 676726052, 676726660, 676726682, 676726688, 676726940, 676726942,
676727006, 676727230, 676727254, 676727564, 676727886, 676728544, 676729162, 676729204, 676729294, 676729322, 676730344, 676730946, 676731242, 676731324, 676732488, 676732698, 676732754, 676732756, 676733248, 676733556, 676733558, 676733662, 676734536, 676734672, 676734674,
676734786, 676734994, 676735126, 676735480, 676736494, 676736874, 676737416, 676739198, 676739634, 676739926, 676740666, 676740682, 676742204, 676742886, 676743188, 676744084, 676744696, 676744842, 676745768, 676746674, 676746728, 676746730, 676747156, 676747212, 676747918,
676748514, 676748658, 676748816, 676749244, 676750584, 676751090, 676751112, 676751316, 676751942, 676752064, 676752306, 676752548, 676753230, 676753464, 676753478, 676753642, 676753720, 676754100, 676754102, 676754324, 676754326, 676755606, 676755814, 676755860, 676756068,
676756212, 676756438, 676756554, 676756590, 676756740, 676757846, 676758214, 676758422, 676760758, 676761054, 676761272, 676761294, 676761480, 676762182, 676763262, 676763264, 676763688, 676764994, 676764996, 676765760, 676765900, 676769780, 676770256, 676770600, 676770688,
676771782, 676772816, 676773140, 676773936, 676773940, 676774076, 676774320, 676774530, 676776704, 676776910, 676777600, 676777806, 676777828, 676778376, 676779150, 676779368, 676780062, 676780064, 676780820, 676780892, 676781050, 676781214, 676781690, 676782124, 676782910,
676783640, 676783658, 676783698, 676784132, 676784402, 676784512, 676784632, 676785290, 676785646, 676785648, 676785698, 676786088, 676786380, 676787896, 676789072, 676789074, 676789244, 676789340, 676789342, 676789414, 676789716, 676791072, 676791074, 676791448, 676791452,
676791472, 676791494, 676792320, 676792756, 676793010, 676793016, 676793418

Targets with a motif in a conserved element (420):
676747016, 676781356, 676766192, 676743160, 676759448, 676717708, 676752344, 676737304, 676771908, 676759390, 676759850, 676789636, 676752748, 676760616, 676708410, 676726614, 676746054, 676753822, 676724028, 676733650, 676759610, 676724236, 676719476, 676794482, 676754162,
676759680, 676789000, 676718954, 676794220, 676737352, 676772824, 676722372, 676752148, 676726028, 676775836, 676776046, 676793478, 676765112, 676763222, 676736758, 676715402, 676739196, 676783068, 676772208, 676713224, 676728294, 676758224, 676790164, 676743018, 676727272,
676761412, 676760768, 676778546, 676748246, 676714166, 676714894, 676784738, 676789898, 676746668, 676767492, 676786386, 676746770, 676791056, 676749106, 676735502, 676746124, 676769616, 676754804, 676712136, 676741358, 676728468, 676748380, 676765110, 676755506, 676749772,
676739644, 676711976, 676758386, 676781010, 676726198, 676716898, 676735794, 676760886, 676735796, 676734974, 676778544, 676758136, 676717276, 676709178, 676769366, 676752342, 676753274, 676783148, 676710888, 676763932, 676708350, 676727220, 676786174, 676721118, 676760034,
676719512, 676729258, 676760600, 676740438, 676724440, 676759794, 676766076, 676760602, 676785740, 676742194, 676751074, 676745012, 676777736, 676749484, 676708340, 676777144, 676792720, 676713248, 676734792, 676715924, 676717988, 676790134, 676741664, 676746024, 676713318,
676719100, 676774042, 676759080, 676757986, 676727972, 676785972, 676748814, 676781024, 676715508, 676721158, 676785414, 676762316, 676756492, 676733544, 676785786, 676746058, 676777558, 676724318, 676780800, 676721088, 676762204, 676739646, 676755572, 676708348, 676749246,
676741622, 676763666, 676721034, 676737678, 676759798, 676727562, 676759074, 676737676, 676763430, 676752922, 676786072, 676786070, 676715548, 676708482, 676766890, 676750292, 676757018, 676762318, 676726526, 676748710, 676763706, 676780744, 676775170, 676785422, 676751360,
676725514, 676782336, 676728404, 676733302, 676749770, 676709634, 676780182, 676759142, 676742096, 676745996, 676740512, 676759650, 676781794, 676719318, 676794188, 676729676, 676737778, 676724710, 676751562, 676788882, 676781042, 676792934, 676767484, 676752832, 676730976,
676744052, 676777196, 676761460, 676746562, 676738280, 676725058, 676761446, 676752558, 676791644, 676759076, 676783160, 676755970, 676721234, 676781404, 676751680, 676709602, 676773408, 676746984, 676785058, 676775372, 676721130, 676709032, 676740072, 676739630, 676753786,
676732618, 676740074, 676776706, 676744268, 676709844, 676724344, 676709130, 676766640, 676729064, 676744854, 676751750, 676775708, 676709084, 676735422, 676726524, 676712764, 676754758, 676714700, 676723066, 676746690, 676744250, 676725534, 676737766, 676752874, 676768766,
676709312, 676722918, 676770578, 676750588, 676717328, 676758246, 676708504, 676784414, 676746536, 676721390, 676720750, 676777750, 676748294, 676742104, 676724534, 676722156, 676784010, 676709314, 676764932, 676774358, 676757104, 676728258, 676711744, 676730084, 676793390,
676772826, 676721222, 676785554, 676752354, 676791016, 676721322, 676743490, 676759436, 676725988, 676771774, 676740844, 676748974, 676735268, 676754696, 676711178, 676717826, 676740676, 676784912, 676774392, 676746796, 676729464, 676727516, 676742768, 676745834, 676716256,
676731192, 676776094, 676770558, 676751932, 676767690, 676720680, 676788344, 676735798, 676714846, 676735516, 676731004, 676731150, 676725994, 676782256, 676739496, 676763640, 676722192, 676738000, 676752850, 676721388, 676726626, 676755244, 676780180, 676754816, 676749902,
676713936, 676727578, 676720874, 676731138, 676743590, 676758932, 676730902, 676735528, 676782694, 676709180, 676735424, 676748094, 676784108, 676755328, 676725352, 676721564, 676780932, 676717706, 676759078, 676729746, 676756224, 676789456, 676744682, 676714200, 676734976,
676774598, 676711774, 676745410, 676709950, 676757550, 676728232, 676729550, 676780010, 676737788, 676709632, 676732988, 676727020, 676779192, 676735624, 676728630, 676737600, 676752674, 676759300, 676748378, 676750068, 676789106, 676727110, 676733646, 676743890, 676738240,
676709304, 676769596, 676728018, 676760820, 676719172, 676783398, 676730974, 676764260, 676717824, 676733992, 676709306, 676773256, 676734502, 676755800, 676728568, 676761960, 676773258, 676720868, 676738800, 676770556, 676777748, 676743088, 676735036, 676745064, 676730138,
676763630, 676779882, 676774084, 676744342, 676745408, 676733710, 676792558, 676728368, 676780988, 676763550, 676725190, 676789084, 676745930, 676710934, 676733262, 676781320, 676732768, 676717160, 676776090, 676774600
